EMBL GEMs Streptococcus minor DSM 17118: NAD Metabolism
Organism: Streptococcus minor DSM 17118
3 reactions and 3 genes.
The model file names no subsystems; reactions are grouped by the subsystem or pathway that their identifiers have in BiGG, VMH, KEGG or MetaCyc, so a group may be only a fragment of its pathway.

reaction | equation | compartment | EC | gene rule | PMID
Nicotinate-mononucleotide adenylyltransferase | ATP + Deamino-NAD+ + L-Glutamine + H2O -> AMP + L-Glutamate + H+ + NAD+ + Diphosphate | cytosol | 6.3.5.1 | WP_018166544.1 | -
Nicotinamide ribonucleotide phosphohydrolase | H2O + NMN -> Phosphate + N Ribosylnicotinamide C11H15N2O5 | cytosol | 3.1.3.5 | - | -
Purine nucleoside phosphorylase | Phosphate + N Ribosylnicotinamide C11H15N2O5 <-> H+ + Nicotinamide + Alpha-D-Ribose 1-phosphate | cytosol | 2.4.2.1 | WP_018167501.1 or WP_018167502.1 | -